Pathway: Taurine and hypotaurine metabolism - Cyclobacterium marinum
KEGG pathway cmr00430
Organism: Cyclobacterium marinum (Prokaryotes > Bacteria > Bacteroidota > Cyclobacterium)
Derived from the reference map by orthology, which does not show that the pathway is active here.
Class: Metabolism > Metabolism of other amino acids

Reactions
- Taurine => 5-L-Glutamyl-taurine. (5-L-Glutamyl)-peptide + Taurine <=> Peptide + 5-L-Glutamyl-taurine (R01687, EC 2.3.2.2). Catalysed by gamma-glutamyltranspeptidase / glutathione hydrolase: Cycma_2969, Cycma_4427.
- L-Alanine <=> Pyruvate. L-Alanine + NAD+ + H2O <=> Pyruvate + Ammonia + NADH + H+ (R00396, EC 1.4.1.1). Catalysed by alanine dehydrogenase: Cycma_0919, Cycma_2552.
